Organism: Xenopus tropicalis

Receptors in cell-cell communication lists:
1. [this ligand]: listed by ConnectomeDB2025; inferred from the human pair; PMID 30924770, 8264577

Ligand: ptprk